A KEGG organism pathway
Organism: Burkholderia cepacia DDS 7H-2 (Prokaryotes > Bacteria > Betaproteobacteria > Burkholderia)
Derived from the reference map by orthology, which does not show that the pathway is active here.

[Reaction sequence 1]
1) Phosphatidylethanolamine => Phosphatidyl-N-methylethanolamine. S-Adenosyl-L-methionine + Phosphatidylethanolamine <=> S-Adenosyl-L-homocysteine + Phosphatidyl-N-methylethanolamine (R02056, EC 2.1.1.17). Catalysed by phosphatidylethanolamine/phosphatidyl-N-methylethanolamine N-methyltransferase: DM42_4764, DM42_68.
2) Phosphatidyl-N-methylethanolamine => Phosphatidyl-N-dimethylethanolamine. S-Adenosyl-L-methionine + Phosphatidyl-N-methylethanolamine <=> S-Adenosyl-L-homocysteine + Phosphatidyl-N-dimethylethanolamine (R03424, EC 2.1.1.71). Catalysed by phosphatidylethanolamine/phosphatidyl-N-methylethanolamine N-methyltransferase: DM42_4764, DM42_68.
3) Phosphatidyl-N-dimethylethanolamine => Phosphatidylcholine. S-Adenosyl-L-methionine + Phosphatidyl-N-dimethylethanolamine <=> S-Adenosyl-L-homocysteine + Phosphatidylcholine (R01320, EC 2.1.1.71). Catalysed by phosphatidylethanolamine/phosphatidyl-N-methylethanolamine N-methyltransferase: DM42_4764, DM42_68.

[Reaction sequence 2]
1) Phosphatidate => CDP-diacylglycerol. CTP + Phosphatidate <=> Diphosphate + CDP-diacylglycerol (R01799, EC 2.7.7.41). Catalysed by phosphatidate cytidylyltransferase: DM42_3084, DM42_326.
2) CDP-diacylglycerol => Phosphatidylserine. CDP-diacylglycerol + L-Serine <=> CMP + Phosphatidylserine (R01800, EC 2.7.8.8). Catalysed by CDP-diacylglycerol---serine O-phosphatidyltransferase: pssA (DM42_2801).
3) Phosphatidylserine => Phosphatidylethanolamine. Phosphatidylserine <=> Phosphatidylethanolamine + CO2 (R02055, EC 4.1.1.65). Catalysed by phosphatidylserine decarboxylase: DM42_2800, DM42_7090.

[Further reactions]
- 1,2-Diacyl-sn-glycerol => Phosphatidate. ATP + 1,2-Diacyl-sn-glycerol <=> ADP + Phosphatidate (R02240, EC 2.7.1.107). Catalysed by diacylglycerol kinase (ATP): DM42_2790.
- Phosphatidylcholine => Choline phosphate + 1,2-Diacyl-sn-glycerol. Phosphatidylcholine + H2O <=> 1,2-Diacyl-sn-glycerol + Choline phosphate (R01312, EC 3.1.4.3). Catalysed by phospholipase C: DM42_1809, DM42_3615, DM42_4744, DM42_5264, DM42_5553, DM42_556.
- sn-Glycero-3-phosphocholine => sn-Glycerol 3-phosphate + Choline. sn-Glycero-3-phosphocholine + H2O <=> Choline + sn-Glycerol 3-phosphate (R01030, EC 3.1.4.46). Catalysed by glycerophosphoryl diester phosphodiesterase: ugpQ (DM42_1422), DM42_3691.
- sn-Glycerol 3-phosphate <=> Glycerone phosphate. sn-Glycerol 3-phosphate + NAD+ <=> Glycerone phosphate + NADH + H+ (R00842, EC 1.1.1.94). Catalysed by glycerol-3-phosphate dehydrogenase (NAD(P)+): DM42_2216.
- 1-Acyl-sn-glycerol 3-phosphate => Phosphatidate. Phosphatidate + CoA <=> 1-Acyl-sn-glycerol 3-phosphate + Acyl-CoA (R02241, EC 2.3.1.51). Catalysed by 1-acyl-sn-glycerol-3-phosphate acyltransferase: DM42_2368, DM42_961.
- sn-Glycerol 3-phosphate <=> Glycerone phosphate. sn-Glycerol 3-phosphate + NADP+ <=> Glycerone phosphate + NADPH + H+ (R00844, EC 1.1.1.94). Catalysed by glycerol-3-phosphate dehydrogenase (NAD(P)+): DM42_2216.
- sn-Glycerol 3-phosphate <=> Glycerone phosphate. sn-Glycerol 3-phosphate + FAD <=> Glycerone phosphate + FADH2 (R00848, EC 1.1.5.3). Catalysed by glycerol-3-phosphate dehydrogenase: DM42_2394, DM42_3987; glycerol-3-phosphate dehydrogenase subunit C: DM42_4235.
- sn-Glycerol 3-phosphate => 1-Acyl-sn-glycerol 3-phosphate. Acyl phosphate + sn-Glycerol 3-phosphate <=> 1-Acyl-sn-glycerol 3-phosphate + Orthophosphate (R12241, EC 2.3.1.275). Catalysed by acyl phosphate:glycerol-3-phosphate acyltransferase: plsY (DM42_2512).
- Phosphatidylethanolamine => Ethanolamine phosphate + 1,2-Diacyl-sn-glycerol. Phosphatidylethanolamine + H2O <=> 1,2-Diacyl-sn-glycerol + Ethanolamine phosphate (R02052, EC 3.1.4.3). Catalysed by phospholipase C: DM42_1809, DM42_3615, DM42_4744, DM42_5264, DM42_5553, DM42_556.
- Ethanolamine <=> Acetaldehyde. Ethanolamine <=> Acetaldehyde + Ammonia (R00749, EC 4.3.1.7). Catalysed by ethanolamine ammonia-lyase large subunit: DM42_1648; ethanolamine ammonia-lyase small subunit: DM42_1646.
- sn-Glycero-3-phosphoethanolamine => Ethanolamine + sn-Glycerol 3-phosphate. sn-Glycero-3-phosphoethanolamine + H2O <=> Ethanolamine + sn-Glycerol 3-phosphate (R01470, EC 3.1.4.46). Catalysed by glycerophosphoryl diester phosphodiesterase: ugpQ, DM42_3691.
- CDP-diacylglycerol => Phosphatidylglycerophosphate. CDP-diacylglycerol + sn-Glycerol 3-phosphate <=> CMP + Phosphatidylglycerophosphate (R01801, EC 2.7.8.5). Catalysed by CDP-diacylglycerol---glycerol-3-phosphate 3-phosphatidyltransferase: pgsA (DM42_682).
- Phosphatidylglycerophosphate => Phosphatidylglycerol. Phosphatidylglycerophosphate + H2O <=> Phosphatidylglycerol + Orthophosphate (R02029, EC 3.1.3.27). Catalysed by phosphatidylglycerophosphatase A: DM42_1213.
- Phosphatidylglycerol => 1,2-Diacyl-sn-glycerol + 1,2-Diacyl-sn-glycerol. Phosphatidylglycerol + H2O <=> 1,2-Diacyl-sn-glycerol + sn-Glycerol 3-phosphate (R02027, EC 3.1.4.3). Catalysed by phospholipase C: DM42_1809, DM42_3615, DM42_4744, DM42_5264, DM42_5553, DM42_556.
- Phosphatidylglycerol => Cardiolipin. 2 Phosphatidylglycerol <=> Cardiolipin + Glycerol (R07390, EC 2.7.8.-). Catalysed by cardiolipin synthase A/B: DM42_2349, cls (DM42_3065).
- Phosphatidylglycerol => Cardiolipin. Phosphatidylglycerol + Phosphatidylethanolamine <=> Cardiolipin + Ethanolamine (R11062, EC 2.7.8.-). Catalysed by cardiolipin synthase C: DM42_2322, DM42_4167.

[Other genes on the map]
- DM42_1215: putative phosphoserine phosphatase [K21830; EC 3.1.3.75]

The pathway described above: Glycerophospholipid metabolism - Burkholderia cepacia DDS 7H-2
KEGG pathway bced00564
Class: Metabolism > Lipid metabolism

[Modules complete in this genome]
- Phosphatidylcholine (PC) biosynthesis, PE => PC (M00091)
- Phosphatidylethanolamine (PE) biosynthesis, PA => PS => PE (M00093)
